EMBL GEMs Bradyrhizobium erythrophlei GAS138: Tyrosine, Tryptophan, and Phenylalanine Metabolism
Organism: Bradyrhizobium erythrophlei GAS138
21 reactions and 25 genes.
The model file names no subsystems; reactions are grouped by the subsystem or pathway that their identifiers have in BiGG, VMH, KEGG or MetaCyc, so a group may be only a fragment of its pathway.

1. 3-deoxy-D-arabino-heptulosonate 7-phosphate synthetase (DDPA), EC 2.5.1.54
   D-Erythrose 4-phosphate + H2O + Phosphoenolpyruvate → 2-Dehydro-3-deoxy-D-arabino-heptonate 7-phosphate + Phosphate  (cytosol)
   Genes: WP_079601776.1

2. 3-dehydroquinate synthase (DHQS), EC 4.2.3.4
   2-Dehydro-3-deoxy-D-arabino-heptonate 7-phosphate → 3-Dehydroquinate + Phosphate  (cytosol)
   Genes: WP_079606291.1

3. 3-dehydroquinate dehydratase, irreversible (DHQTi), EC 4.2.1.10
   3-Dehydroquinate → 3-Dehydroshikimate + H2O  (cytosol)
   Genes: WP_079606277.1 or WP_079606997.1

4. Shikimate dehydrogenase (SHK3Dr), EC 1.1.1.282
   3-Dehydroshikimate + H+ + NADPH ⇌ NADP+ + Shikimate  (cytosol)
   Genes: WP_079600498.1

5. Shikimate kinase (SHKK), EC 2.7.1.71
   ATP + Shikimate → ADP + H+ + Shikimate 5-phosphate  (cytosol)
   Genes: WP_079599637.1 or WP_079606292.1

6. 3-phosphoshikimate 1-carboxyvinyltransferase (PSCVT), EC 2.5.1.19
   Phosphoenolpyruvate + Shikimate 5-phosphate ⇌ 5-O-(1-Carboxyvinyl)-3-phosphoshikimate + Phosphate  (cytosol)
   Genes: WP_079606504.1

7. Chorismate synthase (CHORS), EC 4.2.3.5
   5-O-(1-Carboxyvinyl)-3-phosphoshikimate → Chorismate + Phosphate  (cytosol)
   Genes: WP_079607178.1

8. Anthranilate synthase (ANS), EC 4.1.3.27
   Chorismate + L-Glutamine → Anthranilate + L-Glutamate + H+ + Pyruvate  (cytosol)
   Genes: WP_079600646.1

9. Anthranilate phosphoribosyltransferase (ANPRT), EC 2.4.2.18
   Anthranilate + 5-Phospho-alpha-D-ribose 1-diphosphate → Diphosphate + N-(5-Phospho-D-ribosyl)anthranilate  (cytosol)
   Genes: WP_079603366.1

10. Phosphoribosylanthranilate isomerase (irreversible) (PRAIi), EC 5.3.1.24
   N-(5-Phospho-D-ribosyl)anthranilate → 1-(2-Carboxyphenylamino)-1-deoxy-D-ribulose 5-phosphate  (cytosol)
   Genes: WP_079606499.1

11. Indole-3-glycerol-phosphate synthase (IGPS), EC 4.1.1.48
   1-(2-Carboxyphenylamino)-1-deoxy-D-ribulose 5-phosphate + H+ → C'-(3-Indolyl)-glycerol 3-phosphate + CO2 + H2O  (cytosol)
   Genes: WP_079603367.1

12. Tryptophan synthase (indoleglycerol phosphate) (TRPS1), EC 4.2.1.20
   C'-(3-Indolyl)-glycerol 3-phosphate + L-Serine → Glyceraldehyde 3-phosphate + H2O + L-Tryptophan  (cytosol)
   Genes: WP_079606497.1 and WP_079606498.1

13. Tryptophan synthase (indoleglycerol phosphate) (TRPS3), EC 4.2.1.20
   C'-(3-Indolyl)-glycerol 3-phosphate → Glyceraldehyde 3-phosphate + Indole  (cytosol)
   Genes: WP_079606497.1

14. Tryptophan synthase (indole) (TRPS2), EC 4.2.1.20
   Indole + L-Serine → H2O + L-Tryptophan  (cytosol)
   Genes: WP_079606498.1

15. Phenylalanine transaminase (PHETA1), EC 2.6.1.9
   2-Oxoglutarate + L-Phenylalanine ⇌ L-Glutamate + Phenylpyruvate  (cytosol)
   Genes: WP_079601002.1 or WP_079601281.1 or WP_079601807.1 or WP_079605470.1 or WP_079606607.1 or WP_079607108.1 or WP_079607607.1

16. Tyrosine transaminase (TYRTA), EC 2.6.1.1, 2.6.1.5, 2.6.1.57
   2-Oxoglutarate + L-Tyrosine ⇌ 3-(4-Hydroxyphenyl)pyruvate + L-Glutamate  (cytosol)
   Genes: WP_079601002.1 or WP_079601807.1 or WP_079605470.1 or WP_079606607.1 or WP_079607108.1

17. Indolepyruvate ferredoxin oxidoreductase (phenylpyvurate) (IOR2b)
   CoA + Phenylpyruvate + Ferredoxin (oxidized form 4:2) ⇌ CO2 + H+ + Phenylacetyl-CoA + Ferredoxin (reduced form 4:2)  (cytosol)

18. Chorismate mutase (CHORM), EC 5.4.99.5
   Chorismate → Prephenate  (cytosol)

19. Prephenate dehydrogenase (PPND), EC 1.3.1.12
   NAD+ + Prephenate → 3-(4-Hydroxyphenyl)pyruvate + CO2 + NADH  (cytosol)
   Genes: WP_079605471.1 or WP_079606504.1

20. Prephenate dehydratase (PPNDH), EC 4.2.1.91
   H+ + Prephenate → CO2 + H2O + Phenylpyruvate  (cytosol)
   Genes: WP_079605645.1

21. Indole 3 pyruvate decarboxylase (INDPYRD), EC 4.1.1.74
   H+ + Indolepyruvate ⇌ CO2 + Indole 3 acetaldehyde  (cytosol)
   Genes: WP_079602645.1

Genes: WP_079603366.1, WP_079600646.1, WP_079607178.1, WP_079601776.1, WP_079606291.1, WP_079606277.1, WP_079606997.1, WP_079603367.1, WP_079602645.1, WP_079601002.1, WP_079601281.1, WP_079601807.1, WP_079605470.1, WP_079606607.1, WP_079607108.1, WP_079607607.1, WP_079605471.1, WP_079606504.1, WP_079605645.1, WP_079606499.1, WP_079600498.1, WP_079599637.1, WP_079606292.1, WP_079606497.1, WP_079606498.1